LOC103331938 targets
Prunus mume, PlantRegMap

Method: promoter scan with the factor's binding motif, no further support

Genes with the motif in their promoter (753):
LOC103337432, LOC103341205, LOC103332303, LOC103321409, LOC103341781, LOC103332949, LOC103343766, LOC103325455, LOC103329199, LOC103321443, LOC107881230, LOC103337423, LOC103330062, LOC103338063, LOC103339813, LOC103327844, LOC103335606, LOC103319392, LOC103341966, LOC103330015, LOC103342603, LOC103327886, LOC103321435, LOC103339618, LOC107881980,
LOC103337426, LOC103341241, LOC103340618, LOC103328596, LOC103338062, LOC103330490, LOC103338100, LOC103322163, LOC103322635, LOC103323033, LOC103332732, LOC103343711, LOC107880958, LOC103339257, LOC103337743, LOC103333525, LOC103329229, LOC103342211, LOC103336051, LOC103344492, LOC103343198, LOC103332584, LOC103334507, LOC103334430, LOC103334843,
LOC103326813, LOC103332585, LOC103332194, LOC103333644, LOC103341056, LOC103340352, LOC103337622, LOC103324810, LOC103335493, LOC103332443, LOC103332903, LOC107880322, LOC103329474, LOC103330461, LOC103343350, LOC103325744, LOC103340353, LOC103328025, LOC103338476, LOC103321105, LOC103333027, LOC103323263, LOC103333668, LOC103324150, LOC103325560,
LOC103327996, LOC103320402, LOC103326430, LOC103343688, LOC103336895, LOC103325135, LOC103332269, LOC103321083, LOC103337427, LOC103338326, LOC103335914, LOC103324388, LOC103330294, LOC103322464, LOC103338646, LOC103321230, LOC103318972, LOC103343730, LOC103342904, LOC103325359, LOC103321986, LOC103332097, LOC103335455, TRNAG-GCC, LOC103334424,
LOC103328071, LOC103338819, LOC103331370, TRNAT-UGU, LOC103336375, LOC103332399, LOC103319588, LOC107880914, LOC103341503, LOC103337175, LOC103318725, LOC103328966, LOC103332592, LOC103332245, LOC103322223, LOC103329322, LOC103341308, LOC103343665, LOC103341489, LOC103324971, LOC103322076, LOC103341197, LOC103320674, LOC103334340, LOC103322875,
LOC103321894, LOC103327820, LOC103325383, LOC103340645, LOC107881080, LOC103320273, LOC103328060, LOC103327121, LOC103328535, LOC103335733, LOC103328926, LOC103340242, LOC103325235, LOC103322624, LOC103341326, LOC103325968, LOC103324008, LOC103333327, LOC103323151, LOC103329411, LOC103343908, LOC103328265, LOC103328599, LOC103333585, LOC103319197,
LOC103338722, LOC103331703, LOC103327525, LOC103318704, LOC103323404, LOC103343278, LOC103320691, LOC103337578, LOC103338931, LOC103334416, LOC103327839, LOC103325061, LOC103325981, LOC103321507, LOC103338767, LOC103343530, LOC103333441, LOC103342404, LOC103342202, LOC103341733, TRNAV-UAC, LOC103324125, LOC103341815, LOC103341015, LOC103326949,
LOC103338511, LOC103319355, LOC103328702, LOC103329249, LOC103338447, LOC103331542, LOC103332089, LOC103331278, LOC103319472, LOC103321597, LOC103331458, LOC103331928, LOC103322848, LOC103332301, LOC103320760, LOC103326701, LOC103342524, LOC103337919, LOC103331352, LOC103334635, LOC107881015, LOC103342608, LOC103329963, LOC103319280, LOC103321415,
LOC103338962, LOC103341451, LOC103338596, LOC103328028, LOC103335916, LOC103334915, LOC103322093, LOC103328796, LOC103342083, LOC107881582, LOC103327218, LOC103322069, LOC103337932, TRNAC-GCA, LOC103321258, LOC103343717, TRNAN-GUU, LOC107881104, LOC103338126, LOC103332508, LOC103332783, LOC103327734, LOC103335523, LOC103340738, LOC103321240,
LOC103341173, LOC103328891, LOC103332733, LOC103331246, LOC103337117, LOC107880417, LOC103332090, LOC103329824, LOC103320666, LOC103336977, LOC103335954, LOC103324541, LOC103341706, LOC103338649, LOC103341710, LOC103321598, LOC103322820, LOC103320557, LOC103318707, LOC103321704, LOC103339060, LOC103324603, LOC107880936, LOC103324051, LOC103325427,
LOC103335353, LOC103340002, LOC103332060, LOC103322233, LOC103321033, LOC103335123, LOC103324429, LOC103336860, LOC103341096, LOC103329728, LOC103320455, LOC103342020, LOC103321525, LOC103321086, LOC103338001, LOC103341959, LOC103339569, LOC103325886, LOC103320472, LOC103337261, LOC103329608, LOC103324384, LOC103329198, LOC107881360, LOC103336223,
LOC103319852, LOC103342492, LOC103335171, LOC103321824, LOC103341290, LOC103344514, LOC103325313, LOC103343768, LOC103334536, LOC103329753, LOC103332865, LOC103326609, LOC103327541, LOC103318729, LOC103319395, LOC103340123, LOC103336235, LOC103336033, LOC103342342, LOC103325226, LOC103343449, LOC103342935, LOC103323989, LOC103327718, LOC103332676,
LOC107880258, LOC103319730, LOC103330594, LOC103321376, LOC103336036, LOC103339574, LOC103327256, LOC103341794, LOC103319607, LOC107880528, LOC103343888, LOC103319815, LOC103332612, TRNAT-CGU, LOC103325045, LOC103319863, LOC107881138, LOC103319821, LOC103322687, LOC103344030, LOC103339524, LOC103326293, LOC103331388, LOC103319454, LOC107881796,
LOC103323900, LOC103319986, LOC103329192, LOC103338129, LOC103334683, LOC103337433, LOC103333517, LOC103336653, LOC103336619, LOC103337908, LOC103343632, LOC103326109, LOC103329587, LOC103330584, LOC103328946, LOC103335366, LOC103330756, LOC103332088, LOC103319365, LOC103324436, LOC103342569, LOC103320821, LOC103319039, LOC103338380, LOC107881718,
LOC103322077, LOC103330131, LOC103330075, LOC103339976, LOC103343649, LOC103336927, LOC103331409, LOC103344235, LOC103321967, LOC103327621, LOC103343143, LOC103320112, LOC103341359, LOC103319501, LOC103332851, LOC103338260, LOC103338925, LOC103341016, LOC103337929, LOC103319944, LOC103319623, LOC103333042, LOC103337105, LOC103341212, LOC103322640,
LOC103322999, LOC103340664, LOC103337933, LOC103341423, LOC103331535, LOC107880473, LOC103321991, LOC103322815, LOC103320401, LOC103318635, LOC103337479, LOC103340593, LOC107881147, LOC103325826, LOC103322932, LOC103330139, LOC103330746, LOC103330459, LOC103330500, LOC103329219, LOC103324634, LOC103333594, LOC103326146, LOC103330814, LOC103324508,
LOC103343735, LOC103337736, LOC103338098, LOC103340627, LOC103318836, LOC103326180, LOC103330428, LOC103322971, LOC103339900, LOC103341851, LOC103328418, LOC103332685, LOC103320956, LOC103322048, LOC103327612, LOC103339476, LOC103319695, LOC107881345, LOC103332340, LOC103331950, LOC103324886, LOC103339376, LOC103344008, LOC107880372, LOC103319502,
LOC103331238, LOC107880270, LOC103327669, LOC103338216, LOC103330878, LOC103325060, LOC103341867, LOC103327719, LOC103320889, LOC103329621, LOC103342708, LOC103321611, LOC103337880, LOC103323642, LOC103329692, LOC103344349, LOC103341965, LOC103337542, LOC103325697, LOC107881461, LOC103323459, LOC103330085, LOC103318615, LOC103342037, LOC103331678,
LOC107881113, LOC103332434, LOC103325940, LOC103335536, LOC103322944, LOC103328740, LOC103329349, LOC103330952, LOC103325774, LOC103335031, LOC103329216, LOC103333353, LOC103326528, LOC103323060, LOC103339742, LOC103330713, LOC103336141, LOC103324287, LOC103339809, LOC103340371, LOC103339828, LOC103322149, LOC103341647, LOC103334622, LOC103339677,
LOC103336786, LOC103340063, LOC103328738, LOC107881310, LOC103332157, LOC107880822, LOC103325169, LOC103323846, LOC107882071, LOC103340570, LOC107880707, LOC103343997, LOC103338111, LOC103337112, LOC103322325, LOC103339212, LOC103321553, LOC103341138, LOC103323891, LOC103333251, LOC103321323, LOC103334746, LOC103341887, LOC103330176, LOC103322558,
LOC103339613, LOC103322169, LOC107881217, LOC103323801, LOC103337429, LOC103322066, LOC103337557, LOC103331480, LOC103324010, LOC103344073, LOC103334532, LOC103341911, LOC103322511, LOC103342004, LOC103329026, LOC103331637, LOC103343430, LOC103328549, LOC103334638, LOC103341906, LOC103326459, LOC103341949, LOC103329624, LOC103329787, LOC103322062,
LOC103326838, LOC103335979, LOC103331107, LOC103326476, LOC103330800, LOC103323211, LOC103333522, LOC107880324, LOC103340195, LOC103342680, LOC103340595, LOC103338463, LOC103336124, LOC103340319, LOC103343122, LOC103325559, LOC103337853, LOC103333669, LOC103327808, LOC107881600, LOC103328480, LOC103343622, LOC103319579, LOC103320011, LOC103333640,
LOC103333480, LOC103335483, LOC103321488, LOC103325224, LOC103329282, LOC103325137, TRNAG-UCC, LOC103332759, LOC103336886, LOC103325861, LOC103342951, LOC103342275, LOC103320030, LOC107880646, LOC103327647, LOC107880731, LOC103331486, LOC103326555, LOC103331704, LOC103322802, LOC103324097, LOC103332793, LOC103343272, LOC103343454, LOC103326064,
LOC103326401, LOC103337177, LOC103330763, LOC103333823, LOC103339150, LOC103340571, LOC103331445, LOC103327586, LOC103326757, LOC103326551, LOC103340591, LOC103320907, LOC103328387, LOC103319880, LOC103319103, LOC103341036, LOC103334145, LOC103344515, LOC103339640, LOC103324257, LOC103320121, LOC103330447, LOC103339973, LOC103342656, LOC103327153,
LOC103323724, LOC103319792, LOC103338423, LOC103328096, LOC103324079, LOC103326036, LOC103322417, LOC103327056, LOC103340607, LOC103320013, LOC103331847, LOC103325481, LOC103329385, LOC103332305, LOC103320353, LOC103335026, LOC103334211, LOC103324338, LOC103328990, LOC103325761, LOC103328097, LOC103321107, LOC103342399, LOC103323109, LOC103325219,
LOC103331805, LOC103321555, LOC103329632, LOC103323910, LOC103335214, LOC103335100, LOC103320721, LOC103342042, LOC103328758, LOC103336219, LOC107880407, LOC103329173, LOC103328503, LOC103325087, LOC103338698, LOC103337475, LOC103333236, LOC103339750, LOC107881423, LOC103341880, LOC103322456, LOC103342210, LOC103338812, LOC103334185, LOC103343003,
LOC103332675, LOC103326253, LOC103335492, LOC103325264, LOC103335392, LOC103336428, LOC103319503, LOC103335716, LOC103324323, LOC103326738, LOC103323285, LOC103322402, LOC103339551, LOC103341464, LOC103343663, LOC103319500, LOC103337457, LOC103333229, LOC103338185, LOC103323171, LOC103344304, LOC103332378, LOC103318798, LOC103331981, LOC103336636,
LOC103328772, LOC103344215, LOC103318909, LOC103326460, LOC103333959, LOC103321952, LOC103334703, LOC103335140, LOC103339419, LOC103320680, LOC103323291, LOC103328930, LOC107881591, LOC103318861, LOC103319168, LOC103330381, LOC103337240, LOC103335598, LOC103329896, LOC103332349, LOC103326698, LOC103339643, LOC107880813, LOC103324014, LOC103319907,
LOC103321846, LOC103331707, LOC103342485, LOC103330957, LOC107881094, LOC103319312, LOC103330542, LOC103339700, LOC103344705, LOC103341495, LOC103329802, LOC103333415, LOC103328958, LOC103319906, LOC103333243, LOC103339596, LOC103320283, LOC103332505, LOC103338695, LOC103340624, LOC103332590, LOC107880892, LOC103337727, LOC107881324, LOC103334353,
LOC103328210, LOC103341777, LOC103327360, LOC103332910, LOC103320756, LOC103324251, LOC103334642, LOC103330990, LOC103339058, LOC107880926, LOC103327299, LOC103340006, LOC103323800, LOC103329147, LOC103334227, LOC103340867, LOC103324911, LOC103321709, LOC103328968, LOC103329145, LOC103318823, LOC103337262, LOC103327910, LOC103331169, LOC103321730,
LOC103318671, LOC103333198, LOC103333178
